N-acetylneuraminate degradation in Pachycephala philippinensis

Class: Amino-sugar metabolism. Proteins placed by automatic annotation (unreviewed entries).

Sub-pathway: D-fructose 6-phosphate from N-acetylneuraminate
Step 4 of 5: N-acetylglucosamine-6-phosphate deacetylase (EC 3.5.1.25). Genes: Amdhd2 (PACPHI_R09183, A0A7K9P5K0)
  N-acetyl-D-glucosamine 6-phosphate + H2O = D-glucosamine 6-phosphate + acetate [RHEA:22936]
